Organism: Marchantia polymorpha
Source: MapMan bin assignment (PLAZA 5.0)

Genes assigned to this bin (1):
- Mapoly0021s0078

MapMan bin: Protein homeostasis > ubiquitin-proteasome system > 26S proteasome > 20S core particle > beta-type components > component beta type-5
Identifier: 19.2.5.1.2.5
Parent bin: Protein homeostasis > ubiquitin-proteasome system > 26S proteasome > 20S core particle > beta-type components
